MapMan bin: Protein homeostasis > ubiquitin-proteasome system > ubiquitin-fold protein conjugation > RUB/NEDD8 conjugation (neddylation) > RUB activating E1 heterodimer > large component ECR1
Species: Panicum hallii
Database: MapMan bin assignment (PLAZA 5.0)
Identifier: 19.2.2.3.2.1
Parent bin: Protein homeostasis > ubiquitin-proteasome system > ubiquitin-fold protein conjugation > RUB/NEDD8 conjugation (neddylation) > RUB activating E1 heterodimer

Genes assigned to this bin (1):
- Pahal.5G415000
